Organism: Calotropis gigantea
Source: CgiganteaCyc enzyme list, placed on PMN pathways by enzyme name (computationally predicted pathway/genome database)

Reactions in order:
1. sucrose + H2O => β-D-fructofuranose + D-glucopyranose (EC 3.2.1.26, 3.2.1.48)
   no enzyme is linked to this step in the database
2. D-glucopyranose + ATP => D-glucopyranose 6-phosphate + ADP + H+ (EC 2.7.1.1, 2.7.1.2)
   enzyme: hexokinase, encoded by CAL_G017507, CAL_G010161, CAL_G017521, CAL_G000646, CAL_G017518
3. α-D-glucose 6-phosphate <=> β-D-fructofuranose 6-phosphate (EC 5.3.1.9)
   enzyme: glucose-6-phosphate isomerase, encoded by CAL_G007899, CAL_G007772
4. β-D-fructofuranose + ATP => H+ + β-D-fructofuranose 6-phosphate + ADP (EC 2.7.1.4)
   enzyme: fructokinase, encoded by CAL_G016136, CAL_G017507, CAL_G015460, CAL_G002721, CAL_G006202, CAL_G000402, CAL_G003669, CAL_G005962
   follows step 1

Genes (14): CAL_G017507, CAL_G010161, CAL_G017521, CAL_G000646, CAL_G017518, CAL_G007899, CAL_G007772, CAL_G016136, CAL_G015460, CAL_G002721, CAL_G006202, CAL_G000402, CAL_G003669, CAL_G005962

This is the pathway sucrose degradation III (sucrose invertase)

Identifier: PWY-621
Synonyms: sucrose mobilization
Pathway class: Sucrose Degradation
Part of: superpathway of sucrose and starch metabolism I (non-photosynthetic tissue)
Evidence in the reference record: computational

Summary (from the reference record of this pathway):
In plants, sucrose is cleaved by either invertase or sucrose synthase. Invertase activity is found in the cytoplasm, vacuole, and apoplast, whereas sucrose cleavage by sucrose synthase is only found in the cytoplasm. Hexoses derived from sucrose degradation are used to meet the energy and substrate requirements for plant growth or are used in the synthesis of fructans, starch, and cellulose.
